AGORA2 Moraxella canis CCUG 8415A 8415T1: Pyrimidine catabolism
Organism: Moraxella canis CCUG 8415A 8415T1
7 reactions and 3 genes.
Reactions are grouped by the subsystem they have in other AGORA2 strains.

1. DUTP Diphosphatase, EC 3.6.1.-, 3.6.1.23, 3.6.1.9
   dUTP + Water => dUMP + proton + Diphosphate  (cytoplasm)
   Genes: B0180_RS03270

2. 5-Nucleotidase (dUMP), EC 3.1.3.5, 3.1.3.89
   dUMP + Water => Deoxyuridine + hydrogenphosphate  (cytoplasm)
   Genes: B0180_RS01970

3. 5-Nucleotidase (dCMP), EC 3.1.3.5, 3.1.3.89
   dCMP + Water => Deoxycytidine + hydrogenphosphate  (cytoplasm)
   Genes: B0180_RS01970

4. 5-Nucleotidase (CMP), EC 3.1.3.5, 3.1.3.91
   CMP + Water => Cytidine + hydrogenphosphate  (cytoplasm)
   Genes: B0180_RS01970

5. 5-Nucleotidase (dTMP), EC 3.1.3.35, 3.1.3.5, 3.1.3.89
   dTMP + Water => hydrogenphosphate + Thymidine  (cytoplasm)
   Genes: B0180_RS01970

6. P1,P4-Bis(5-nucleosyl)-tetraphosphate nucleotidohydrolase, EC 3.6.1.17
   Water + P1,P4-Bis(5-uridyl) tetraphosphate; UppppU <=> 2 proton + UMP + UTP  (cytoplasm)
   Genes: B0180_RS01020

7. 5-Nucleotidase (UMP), EC 3.1.3.5
   Water + UMP => hydrogenphosphate + Uridine  (cytoplasm)
   Genes: B0180_RS01970

Genes: B0180_RS03270, B0180_RS01970, B0180_RS01020